MapMan bin: Cell cycle organisation > cell cycle control > cyclin-dependent regulation > cyclin-dependent protein kinase complex > catalytic component CDKB
Species: Brassica rapa
Database: MapMan bin assignment (PLAZA 5.0)
Identifier: 13.1.1.2.2
Parent bin: Cell cycle organisation > cell cycle control > cyclin-dependent regulation > cyclin-dependent protein kinase complex

Genes assigned to this bin (4):
- BraA07t31749Z
- BraA04t16259Z
- BraA03t11382Z
- BraA07t29277Z
